Tetrahydrofolate biosynthesis in Flavobacterium chilense

Class: Cofactor biosynthesis. Proteins placed by automatic annotation (unreviewed entries).

Sub-pathway: 2-amino-4-hydroxy-6-hydroxymethyl-7,8-dihydropteridine diphosphate from 7,8-dihydroneopterin triphosphate
Step 3 of 4: dihydroneopterin aldolase (EC 4.1.2.25). Genes: SAMN05444484_102285 (A0A1M7CSK3)
  7,8-dihydroneopterin = 6-hydroxymethyl-7,8-dihydropterin + glycolaldehyde [RHEA:10540]

Sub-pathway: 7,8-dihydrofolate from 2-amino-4-hydroxy-6-hydroxymethyl-7,8-dihydropteridine diphosphate and 4-aminobenzoate
Step 1 of 2: dihydropteroate synthase (EC 2.5.1.15). Genes: SAMN05444484_101724 (A0A1M6YSP7)
  (7,8-dihydropterin-6-yl)methyl diphosphate + 4-aminobenzoate = 7,8-dihydropteroate + diphosphate [RHEA:19949]

Sub-pathway: 5,6,7,8-tetrahydrofolate from 7,8-dihydrofolate
Step 1 of 1: dihydrofolate reductase (EC 1.5.1.3). Genes: SAMN05444484_10814 (A0A1M7KKH6)
  (6S)-5,6,7,8-tetrahydrofolate + NADP(+) = 7,8-dihydrofolate + NADPH + H(+) [RHEA:15009]

Not placed at a step:
Other members. Genes: SAMN05444484_106210 (A0A1M7J835)
